Glycogen biosynthesis in Lutibacter maritimus

Class: Glycan biosynthesis. Proteins placed by automatic annotation (unreviewed entries).

Member: starch synthase (EC 2.4.1.21). Genes: glgA (SAMN04488006_0718, A0A1I6NYI5)
  [(1->4)-alpha-D-glucosyl](n) + ADP-alpha-D-glucose = [(1->4)-alpha-D-glucosyl](n+1) + ADP + H(+) [RHEA:18189]
Other members. Genes: glgB (SAMN04488006_0720, A0A1I6NYK7)
